Organism: Winogradskyella ouciana. Proteins placed by automatic annotation (unreviewed entries).

Sub-pathway: 2-amino-4-hydroxy-6-hydroxymethyl-7,8-dihydropteridine diphosphate from 7,8-dihydroneopterin triphosphate
Step 3 of 4: dihydroneopterin aldolase (EC 4.1.2.25). Genes: folB (F1003_09570, A0A7K1GCY2)
  7,8-dihydroneopterin = 6-hydroxymethyl-7,8-dihydropterin + glycolaldehyde [RHEA:10540]

Sub-pathway: 7,8-dihydrofolate from 2-amino-4-hydroxy-6-hydroxymethyl-7,8-dihydropteridine diphosphate and 4-aminobenzoate
Step 1 of 2: dihydropteroate synthase (EC 2.5.1.15). Genes: folP (F1003_14915, A0A7K1GI27)
  (7,8-dihydropterin-6-yl)methyl diphosphate + 4-aminobenzoate = 7,8-dihydropteroate + diphosphate [RHEA:19949]

Not placed at a step:
Other members. Genes: folK (F1003_14700, A0A7K1GFW2), F1003_14550 (A0A7K1GHY5)

Pathway: tetrahydrofolate biosynthesis (cofactor biosynthesis) in Winogradskyella ouciana.
